Pathway: Pantothenate and CoA biosynthesis - Acidianus brierleyi
KEGG pathway abri00770
Organism: Acidianus brierleyi (Prokaryotes > Archaea > Thermoproteota > Acidianus)
Genes are placed on KEGG's reference pathway by orthology. The organism may not use every step.
Only part of this genome's gene assignments is listed here.
Class: Metabolism > Metabolism of cofactors and vitamins

Reactions
  3-Methyl-2-oxobutanoic acid => 2-Dehydropantoate. 5,10-Methylenetetrahydrofolate + 3-Methyl-2-oxobutanoic acid + H2O <=> Tetrahydrofolate + 2-Dehydropantoate (R01226, EC 2.1.2.11). Catalysed by 3-methyl-2-oxobutanoate hydroxymethyltransferase: panB (DFR85_00710).
  D-4'-Phosphopantothenate => (R)-4'-Phosphopantothenoyl-L-cysteine. CTP + D-4'-Phosphopantothenate + L-Cysteine <=> CMP + Diphosphate + (R)-4'-Phosphopantothenoyl-L-cysteine (R04231, EC 6.3.2.5). Catalysed by phosphopantothenoylcysteine decarboxylase / phosphopantothenate---cysteine ligase: coaBC (DFR85_06915).
  (R)-4'-Phosphopantothenoyl-L-cysteine => Pantetheine 4'-phosphate. (R)-4'-Phosphopantothenoyl-L-cysteine <=> Pantetheine 4'-phosphate + CO2 (R03269, EC 4.1.1.36). Catalysed by phosphopantothenoylcysteine decarboxylase / phosphopantothenate---cysteine ligase: coaBC.
  Pyruvate => (S)-2-Acetolactate. (S)-2-Acetolactate + CO2 <=> 2 Pyruvate (R00226, EC 2.2.1.6). Catalysed by acetolactate synthase I/II/III large subunit: DFR85_03345, DFR85_14405.
  (R)-2,3-Dihydroxy-3-methylbutanoate => 3-Methyl-2-oxobutanoic acid. (R)-2,3-Dihydroxy-3-methylbutanoate <=> 3-Methyl-2-oxobutanoic acid + H2O (R04441, EC 4.2.1.9). Catalysed by dihydroxy-acid dehydratase: ilvD (DFR85_01560).
  5,6-Dihydrouracil <=> Uracil. 5,6-Dihydrouracil + NAD+ <=> Uracil + NADH + H+ (R00977, EC 1.3.1.1). Catalysed by dihydropyrimidine dehydrogenase (NAD+) subunit PreA: preA (DFR85_02865).
  5,6-Dihydrouracil => 3-Ureidopropionate. 5,6-Dihydrouracil + H2O <=> 3-Ureidopropionate (R02269, EC 3.5.2.2). Catalysed by dihydropyrimidinase: DFR85_02760.
